Myo-inositol degradation into D-glucuronate in Candolleomyces aberdarensis

Class: Polyol metabolism. Proteins placed by automatic annotation (unreviewed entries).

Sub-pathway: D-glucuronate from myo-inositol
Step 1 of 1: inositol oxygenase (EC 1.13.99.1). Genes: EST38_g3997 (A0A4Q2DNL5)
  myo-inositol + O2 = D-glucuronate + H2O + H(+) [RHEA:23696]
